Pathway: Pancreatic cancer - Phocoena sinus (vaquita)
KEGG pathway psiu05212
Organism: Phocoena sinus (vaquita) (Eukaryotes > Animals > Mammals > Artiodactyla)
Genes are placed on KEGG's reference pathway by orthology. The organism may not use every step.
Class: Human Diseases > Cancer: specific types

Infiltrating ductal adenocarcinoma is the most common malignancy of the pancreas. When most investigators use the term 'pancreatic cancer' they are referring to pancreatic ductal adenocarcinoma (PDA). Normal duct epithelium progresses to infiltrating cancer through a series of histologically defined precursors (PanINs). The overexpression of HER-2/neu and activating point mutations in the K-ras gene occur early, inactivation of the p16 gene at an intermediate stage, and the inactivation of p53, SMAD4, and BRCA2 occur relatively late. Activated K-ras engages multiple effector pathways. Although EGF receptors are conventionally regarded as upstream activators of RAS proteins, they can also act as RAS signal transducers via RAS-induced autocrine activation of the EGFR family ligands. Moreover, PDA shows extensive genomic instability and aneuploidy. Telomere attrition and mutations in p53 and BRCA2 are likely to contribute to these phenotypes. Inactivation of the SMAD4 tumour suppressor gene leads to loss of the inhibitory influence of the transforming growth factor-beta signalling pathway.

## Interactions and regulation (reference wiring, genes placed by orthology)
* Key: -> activation, -| inhibition, => induced expression, =| repressed expression, --- binding, -+- dissociation, ..> indirect effect, -/- lost interaction, ... state change.
* KRAS -> PIK3CB group (PIK3CB, PIK3CA, PIK3CD, PIK3R1, PIK3R2, 116742613 [PIK3R1_2_3]); BRAF/RAF1/ARAF; RALGDS
* BRAF/RAF1/ARAF -> MAP2K1 (phosphorylation)
* MAP2K1 -> MAPK1/MAPK3; MAPK10/MAPK8/MAPK9 (phosphorylation)
* RALGDS -> RALA/RALB
* RALA/RALB -> RALBP1; PLD2/PLD1
* PLD2/PLD1 -> Phosphatidate
* RALBP1 -| RAC1 group (RAC1, CDC42, RAC2, RAC3, 116761737 [RAC1])
* Phosphatidylinositol-3,4,5-trisphosphate -> PIK3CB group; ARHGEF6; AKT2/AKT3/AKT1
* ARHGEF6 -> RAC2 group (RAC1, RAC2, RAC3, 116761737 [RAC1])
* RAC2 group -> NFKB1/RELA
* AKT2/AKT3/AKT1 -> CHUK/IKBKB/IKBKG (phosphorylation)
* AKT2/AKT3/AKT1 -| BAD; CASP9 (phosphorylation)
* BAD -| BCL2L1
* CHUK/IKBKB/IKBKG -> NFKB1/RELA
* TGFA -> EGFR
* EGFR --- ERBB2
* EGF -> EGFR
* the complex of ERBB2 + EGFR -> JAK1
* the complex of ERBB2 + EGFR ..> PIK3CB group
* PIK3CB group -> Phosphatidylinositol-3,4,5-trisphosphate
* AKT2/AKT3/AKT1 -> BCL2L1
* AKT2/AKT3/AKT1 ..> NFKB1/RELA
* AKT2/AKT3/AKT1 -> MTOR (phosphorylation)
* MTOR -> RPS6KB1
* NFKB1/RELA => VEGFA
* JAK1 -> STAT3; STAT1 (phosphorylation)
* STAT1 => VEGFA
* STAT3 => VEGFA
* CDKN2A -+- CDK4/CDK6 (missing interaction)
* CDK4/CDK6 --- CCND1
* TP53 -/- CDKN1A; GADD45G/GADD45A/GADD45B; BAX; BAK1; DDB2; POLK
* the complex of CDK4/CDK6 + CCND1 phosphorylates RB1
* RB1 -+- E2F1/E2F2/E2F3
* TGFB1/TGFB2/TGFB3 -> the complex of TGFBR1 + TGFBR2
* the complex of TGFBR1 + TGFBR2 -> SMAD2/SMAD3 (phosphorylation)
* SMAD2/SMAD3 --- SMAD4
* TGFBR1 --- TGFBR2
* BRCA2 --- RAD51/116752562 [RAD51]

## Genes
* KRAS (116760326): GTPase KRas isoform X1 [K07827]
* PIK3CB (116752953): phosphatidylinositol 4,5-bisphosphate 3-kinase catalytic subunit beta isoform isoform X1 [K00922; EC 2.7.1.153]
* PIK3CA (116752990): phosphatidylinositol 4,5-bisphosphate 3-kinase catalytic subunit alpha isoform [K00922; EC 2.7.1.153]
* PIK3CD (116751286): phosphatidylinositol 4,5-bisphosphate 3-kinase catalytic subunit delta isoform isoform X1 [K00922; EC 2.7.1.153]
* PIK3R1 (116750604): phosphatidylinositol 3-kinase regulatory subunit alpha isoform X1 [K02649]
* 116742613: phosphoinositide-3-kinase regulatory subunit alpha/beta/delta [K02649]
* PIK3R2 (116751944): phosphatidylinositol 3-kinase regulatory subunit beta [K02649]
* ARHGEF6 (116747322): rho guanine nucleotide exchange factor 6 isoform X1 [K05729]
* 116761737: LOW QUALITY PROTEIN: ras-related C3 botulinum toxin substrate 1-like [K04392]
* RAC1 (116739565): ras-related C3 botulinum toxin substrate 1 [K04392]
* RAC2 (116760236): ras-related C3 botulinum toxin substrate 2 isoform X1 [K07860]
* RAC3 (116745822): ras-related C3 botulinum toxin substrate 3 isoform X1 [K07861]
* NFKB1 (116754222): nuclear factor NF-kappa-B p105 subunit isoform X1 [K02580]
* RELA (116758150): transcription factor p65 isoform X1 [K04735]
* AKT2 (116743673): RAC-beta serine/threonine-protein kinase [K04456; EC 2.7.11.1]
* AKT3 (116759669): RAC-gamma serine/threonine-protein kinase isoform X1 [K04456; EC 2.7.11.1]
* AKT1 (116748950): RAC-alpha serine/threonine-protein kinase isoform X1 [K04456; EC 2.7.11.1]
* CHUK (116741676): inhibitor of nuclear factor kappa-B kinase subunit alpha isoform X1 [K04467; EC 2.7.11.10]
* IKBKB (116746707): inhibitor of nuclear factor kappa-B kinase subunit beta isoform X1 [K07209; EC 2.7.11.10]
* IKBKG (116747398): NF-kappa-B essential modulator isoform X1 [K07210]
* BAD (116758242): bcl2-associated agonist of cell death [K02158]
* BCL2L1 (116739841): bcl-2-like protein 1 isoform X1 [K04570]
* CASP9 (116757481): caspase-9 isoform X1 [K04399; EC 3.4.22.62]
* ARAF (116747370): serine/threonine-protein kinase A-Raf isoform X1 [K08845; EC 2.7.11.1]
* BRAF (116759212): serine/threonine-protein kinase B-raf isoform X1 [K04365; EC 2.7.11.1]
* RAF1 (116761625): RAF proto-oncogene serine/threonine-protein kinase isoform X1 [K04366; EC 2.7.11.1]
* MAP2K1 (116747589): LOW QUALITY PROTEIN: dual specificity mitogen-activated protein kinase kinase 1 [K04368; EC 2.7.12.2]
* MAPK1 (116738910): mitogen-activated protein kinase 1 [K04371; EC 2.7.11.24]
* MAPK3 (116740620): mitogen-activated protein kinase 3 isoform X1 [K04371; EC 2.7.11.24]
* MAPK10 (116754735): mitogen-activated protein kinase 10 isoform X1 [K04440; EC 2.7.11.24]
* MAPK8 (116741257): mitogen-activated protein kinase 8 isoform X1 [K04440; EC 2.7.11.24]
* MAPK9 (116751302): mitogen-activated protein kinase 9 isoform X1 [K04440; EC 2.7.11.24]
* RALGDS (116755498): ral guanine nucleotide dissociation stimulator isoform X1 [K08732]
* RALA (116759480): ras-related protein Ral-A [K07834]
* RALB (116756440): ras-related protein Ral-B isoform X1 [K07835]
* RALBP1 (116739231): ralA-binding protein 1 isoform X1 [K08773]
* CDC42 (116752435): cell division control protein 42 homolog [K04393]
* PLD2 (116746315): phospholipase D2 isoform X1 [K01115; EC 3.1.4.4]
* PLD1 (116753650): phospholipase D1 isoform X1 [K01115; EC 3.1.4.4]
* TGFA (116764662): protransforming growth factor alpha isoform X1 [K08774]
* EGF (116754608): pro-epidermal growth factor isoform X1 [K04357]
* EGFR (116759758): epidermal growth factor receptor isoform X1 [K04361; EC 2.7.10.1]
* ERBB2 (116745518): receptor tyrosine-protein kinase erbB-2 [K05083; EC 2.7.10.1]
* MTOR (116751184): serine/threonine-protein kinase mTOR isoform X1 [K07203; EC 2.7.11.1]
* RPS6KB1 (116745009): ribosomal protein S6 kinase beta-1 isoform X1 [K04688; EC 2.7.11.1]
* JAK1 (116756336): tyrosine-protein kinase JAK1 isoform X1 [K11217; EC 2.7.10.2]
* STAT3 (116745657): signal transducer and activator of transcription 3 isoform X1 [K04692]
* STAT1 (116757187): signal transducer and activator of transcription 1-alpha/beta isoform X1 [K11220]
* VEGFA (116762165): vascular endothelial growth factor A [K05448]
* CDKN2A (116756160): cyclin-dependent kinase inhibitor 2A isoform X1 [K06621]
* CDK4 (116760381): cyclin-dependent kinase 4 isoform X1 [K02089; EC 2.7.11.22]
* CDK6 (116759522): cyclin-dependent kinase 6 [K02091; EC 2.7.11.22]
* CCND1 (116757387): G1/S-specific cyclin-D1 isoform X1 [K04503]
* RB1 (116743055): retinoblastoma-associated protein [K06618]
* E2F1 (116740076): transcription factor E2F1 [K17454]
* E2F2 (116748863): transcription factor E2F2 isoform X1 [K09389]
* E2F3 (116762281): transcription factor E2F3 isoform X1 [K06620]
* TP53 (116745739): cellular tumor antigen p53 [K04451]
* CDKN1A (116762584): cyclin-dependent kinase inhibitor 1 isoform X1 [K06625]
* GADD45G (116756129): growth arrest and DNA damage-inducible protein GADD45 gamma [K04402]
* GADD45A (116740948): growth arrest and DNA damage-inducible protein GADD45 alpha isoform X1 [K04402]
* GADD45B (116752262): growth arrest and DNA damage-inducible protein GADD45 beta [K04402]
* BAX (116744670): apoptosis regulator BAX isoform X1 [K02159]
* BAK1 (116762061): bcl-2 homologous antagonist/killer isoform X1 [K14021]
* DDB2 (116757742): DNA damage-binding protein 2 isoform X1 [K10140]
* POLK (116750717): DNA polymerase kappa [K03511; EC 2.7.7.7]
* TGFB1 (116743550): transforming growth factor beta-1 proprotein isoform X1 [K13375]
* TGFB2 (116747679): transforming growth factor beta-2 proprotein isoform X1 [K13376]
* TGFB3 (116749145): transforming growth factor beta-3 proprotein [K13377]
* TGFBR1 (116755848): TGF-beta receptor type-1 isoform X1 [K04674; EC 2.7.11.30]
* TGFBR2 (116761798): TGF-beta receptor type-2 [K04388; EC 2.7.11.30]
* SMAD2 (116738762): mothers against decapentaplegic homolog 2 [K04500]
* SMAD3 (116749508): mothers against decapentaplegic homolog 3 isoform X1 [K23605]
* SMAD4 (116764896): mothers against decapentaplegic homolog 4 [K04501]
* BRCA2 (116743061): breast cancer type 2 susceptibility protein isoform X1 [K08775]
* RAD51 (116749227): DNA repair protein RAD51 homolog 1 [K04482]
* 116752562: DNA repair protein RAD51 homolog 1-like [K04482]

## Compounds on the reference map, across all species
Phosphatidate; Phosphatidylinositol-3,4,5-trisphosphate

## Related pathways
* MAPK signaling pathway; ErbB signaling pathway; Cell cycle; p53 signaling pathway; PI3K-Akt signaling pathway; Apoptosis; TGF-beta signaling pathway; VEGF signaling pathway; JAK-STAT signaling pathway
